5-phospho-alpha-D-ribose 1-diphosphate biosynthesis in Vibrio algicola

Class: Metabolic intermediate biosynthesis. Proteins placed by automatic annotation (unreviewed entries).

Sub-pathway: 5-phospho-alpha-D-ribose 1-diphosphate from D-ribose 5-phosphate (route I)
Step 1 of 1: ribose-phosphate diphosphokinase (EC 2.7.6.1). Genes: prs (GFB47_03345, A0A5Q0TD02)
  D-ribose 5-phosphate + ATP = 5-phospho-alpha-D-ribose 1-diphosphate + AMP + H(+) [RHEA:15609]

Not placed at a step:
Member: phosphopentomutase (EC 5.4.2.7). Genes: deoB (GFB47_08135, A0A5Q0TE36)
  alpha-D-ribose 1-phosphate = D-ribose 5-phosphate [RHEA:18793]
  2-deoxy-alpha-D-ribose 1-phosphate = 2-deoxy-D-ribose 5-phosphate [RHEA:27658]
